A KEGG organism pathway
Organism: Ectopseudomonas composti ODT-54
Genes are placed on KEGG's reference pathway by orthology. The organism may not use every step.
Only part of this genome's gene assignments is listed here.

[Reactions]
- L-Phenylalanine <=> Phenylpyruvate. L-Phenylalanine + 2-Oxoglutarate <=> Phenylpyruvate + L-Glutamate (R00694, EC 2.6.1.9). Catalysed by histidinol-phosphate aminotransferase: hisC (L0Y47_04940), hisC (L0Y47_10090).

Name of this pathway: Tropane, piperidine and pyridine alkaloid biosynthesis - Ectopseudomonas composti ODT-54
KEGG pathway ecop00960
Class: Metabolism > Biosynthesis of other secondary metabolites
